Organism: Pleomassaria siparia CBS 279.74. Proteins placed by automatic annotation (unreviewed entries).

Sub-pathway: L-homoserine from L-aspartate
Step 2 of 3: aspartate-semialdehyde dehydrogenase (EC 1.2.1.11). Genes: K504DRAFT_463032 (A0A6G1JUW5)
  L-aspartate 4-semialdehyde + phosphate + NADP(+) = 4-phospho-L-aspartate + NADPH + H(+) [RHEA:24284]
Step 3 of 3: homoserine dehydrogenase (EC 1.1.1.3). Genes: K504DRAFT_480139 (A0A6G1KIN4)
  L-homoserine + NADP(+) = L-aspartate 4-semialdehyde + NADPH + H(+) [RHEA:15761]

Not placed at a step:
Other members. Genes: K504DRAFT_431603 (A0A6G1K9F5)

Pathway: L-methionine biosynthesis via de novo pathway (amino-acid biosynthesis) in Pleomassaria siparia CBS 279.74.
